One subsystem of EMBL GEMs Mariprofundus ferrooxydans PV 1, a genome-scale metabolic model of Mariprofundus ferrooxydans PV 1: 3 reactions and 2 genes.
The model file names no subsystems; reactions are grouped by the subsystem or pathway that their identifiers have in BiGG, VMH, KEGG or MetaCyc, so a group may be only a fragment of its pathway.

1. Fatty acid  CoA ligase  hexadecanoate, EC 6.2.1.3
   ATP + CoA + Hexadecanoate (n-C16:0) → AMP + Palmitoyl-CoA (n-C16:0CoA) + Diphosphate  (cytosol)
   Genes: WP_009850412.1 or WP_009850653.1

2. Fatty acid  CoA ligase  hexadecenoate
   ATP + CoA + Hexadecenoate (n-C16:1) → AMP + Hexadecenoyl-CoA (n-C16:1CoA) + Diphosphate  (cytosol)
   Genes: WP_009850653.1

3. Fatty acid  CoA ligase  octadecenoate
   ATP + CoA + Octadecenoate (n-C18:1) → AMP + Octadecenoyl-CoA (n-C18:1CoA) + Diphosphate  (cytosol)
   Genes: WP_009850653.1

Genes: WP_009850412.1, WP_009850653.1

Subsystem: Fatty acid activation